Pathway: Taurine and hypotaurine metabolism - Candidatus Nitrosomarinus catalinensis
KEGG pathway nct00430
Organism: Candidatus Nitrosomarinus catalinensis (Prokaryotes > Archaea > Nitrososphaerota > Nitrosomarinus)
The steps and any description are KEGG's general ones. This genome's genes are matched to them by orthology.
Class: Metabolism > Metabolism of other amino acids

## Reactions
L-Glutamate => 2-Oxoglutarate. L-Glutamate + NAD+ + H2O <=> 2-Oxoglutarate + Ammonia + NADH + H+ (R00243, EC 1.4.1.2). Catalysed by glutamate dehydrogenase: gdhA (NMSP_0383).
